Organism: Zea mays M162W
Source: MaizeGDB_E2P2_M162W E2P2 pathway table (computationally predicted pathway/genome database)

Reaction steps:
1. H+ + H2O + cytidine => uridine + ammonium (EC 3.5.4.5)
   enzyme: cytidine deaminase, encoded by Zm00033ab075340, Zm00033ab164300, Zm00033ab382980
2. uridine + H2O => D-ribofuranose + uracil (EC 3.2.2.3)
   enzyme: uridine nucleosidase, encoded by Zm00033ab041540, Zm00033ab186070, Zm00033ab204380, Zm00033ab255060

Genes (7): Zm00033ab075340, Zm00033ab164300, Zm00033ab382980, Zm00033ab041540, Zm00033ab186070, Zm00033ab204380, Zm00033ab255060

This is the pathway pyrimidine ribonucleosides salvage II

Identifier: PWY-6556
Pathway class: Pyrimidine Nucleotide Salvage; Pyrimidine Ribonucleoside Degradation
Evidence in the reference record: experimental

Summary (from the reference record of this pathway):
In plants, the pyrimidine nucleoside cytidine is first deaminated by cytidine deaminase to uridine [PMID 10024464, 10469156]. Uridine, also a pyrimidine nucleoside, is hydrolyzed by uridine nucleosidase to free the pyrimidine base uracil by removal of the sugar ribose group [PMID 19293370]. Both uracil and uridine can be scavenged to pyrimidine nucleotide via a salvage pathway. Alternatively, uracil can be further degraded to beta-alanine by releasing NH3 and CO2 in a three step reductive pathway (uracil degradation II (reductive)). Beta-alanine is a precursor of pentothenate and coenzyme A. In contrast, in E. coli and mammals, uridine is converted by uridine phosphorylase to the free uracil base and a phosphorylated ribose (pyrimidine ribonucleosides degradation I).
